Organism: Citrus clementina
Source: MapMan bin assignment (PLAZA 5.0)

Genes assigned to this bin (1):
- LOC18050545 (protein CHROMATIN REMODELING 5)

MapMan bin: Chromatin organisation > nucleosome remodeling > CHD chromatin remodeling activities > CHD1-type chromatin remodeling factor (CHR5)
Identifier: 12.4.7.1
Parent bin: Chromatin organisation > nucleosome remodeling > CHD chromatin remodeling activities
